Organism: Oryza sativa ssp. indica
Source: MapMan bin assignment (PLAZA 5.0)

Class XI (10):
OsR498G1018644000.01, OsR498G0101879400.01, OsR498G0511253700.01, OsR498G0306819800.01, OsR498G0204870100.01, OsR498G0307403800.01, OsR498G0204065700.01, OsR498G0307045500.01, OsR498G0612359200.01, OsR498G0205007700.01

Class VIII (2):
OsR498G0714579000.01, OsR498G1018950300.01

Receptor (5):
OsR498G0102082700.01, OsR498G0305280600.01, OsR498G0306905400.01, OsR498G0307218100.01, OsR498G1018717500.01

Adaptor (3):
OsR498G0510464300.01 OsR498G1119331600.01 OsR498G1220834100.01

Adaptor (4):
OsR498G0815689800.01, OsR498G0916732700.01, OsR498G0916767700.01, OsR498G0917939500.01

MapMan bin: Cytoskeleton organisation > microfilament network > myosin microfilament-based motor protein activities
Identifier: 20.2.4
Parent bin: Cytoskeleton organisation > microfilament network
Child terms with annotated genes: Cytoskeleton organisation > microfilament network > myosin microfilament-based motor protein activities > class XI myosin (10); Cytoskeleton organisation > microfilament network > myosin microfilament-based motor protein activities > class VIII myosin (2); Cytoskeleton organisation > microfilament network > myosin microfilament-based motor protein activities > myosin receptor (MyoB) (5); Cytoskeleton organisation > microfilament network > myosin microfilament-based motor protein activities > myosin adaptor protein (MadA) (3); Cytoskeleton organisation > microfilament network > myosin microfilament-based motor protein activities > myosin adaptor protein (MadB) (4)
